Organism: Solanum lycopersicum. Proteins placed by automatic annotation (unreviewed entries).

Member. Genes: Solyc01g093970.3 (A0A3Q7EKX3)
  gibberellin A12 + 2 2-oxoglutarate + 3 O2 + H(+) = gibberellin A9 + 2 succinate + 3 CO2 + 2 H2O [RHEA:60772]
Other members. Genes: LOC101256724 (A0A3Q7EWF8), LOC101247095 (A0A3Q7F1W3), LOC101246582 (A0A3Q7F9I6), Solyc02g088630.3 (A0A3Q7FBD3), LOC101265404 (A0A3Q7FGT3), LOC101261310 (A0A3Q7FRM7), LOC101252577 (A0A3Q7G069), LOC101256672 (A0A3Q7GYG0), LOC101250314 (A0A3Q7H582), LOC101259652 (A0A3Q7HF43), Solyc07g005360.3 (A0A3Q7HZB2), LOC101256305 (A0A3Q7IA29), LOC101262259 (A0A3Q7IBI8), LOC101250168 (A0A3Q7IDM1), LOC101254852 (A0A3Q7IJ34), Solyc09g059320.2 (A0A3Q7IYJ8), LOC101245133 (A0A3Q7JSK0)

Pathway: pectin biosynthesis (glycan metabolism) in Solanum lycopersicum.
